Organism: Bradyrhizobium canariense. Proteins placed by automatic annotation (unreviewed entries).

Member: cytochrome-c oxidase (EC 7.1.1.9). Genes: SAMN05444158_0583 (A0A1H1NDL2), SAMN05444158_2139 (A0A1H1SET5), SAMN05444158_2311 (A0A1H1SW04), SAMN05444158_4598 (A0A1H1Y246)
  4 Fe(II)-[cytochrome c] + O2 + 8 H(+)(in) = 4 Fe(III)-[cytochrome c] + 2 H2O + 4 H(+)(out) [RHEA:11436]
Other members. Genes: SAMN05444158_2308 (A0A1H1SVS2)

Pathway: oxidative phosphorylation (energy metabolism) in Bradyrhizobium canariense.
